AMP biosynthesis via de novo pathway in Allosphingosinicella ginsenosidimutans

Class: Purine metabolism. Proteins placed by automatic annotation (unreviewed entries).

Sub-pathway: AMP from IMP
Step 1 of 2: adenylosuccinate synthase (EC 6.3.4.4). Genes: purA (FRZ32_08680, A0A5C6TVJ8)
  IMP + L-aspartate + GTP = N(6)-(1,2-dicarboxyethyl)-AMP + GDP + phosphate + 2 H(+) [RHEA:15753]
Step 2 of 2: adenylosuccinate lyase (EC 4.3.2.2). Genes: FRZ32_00645 (A0A5C6TQK2)
  N(6)-(1,2-dicarboxyethyl)-AMP = fumarate + AMP [RHEA:16853]
  (2S)-2-[5-amino-1-(5-phospho-beta-D-ribosyl)imidazole-4-carboxamido]succinate = 5-amino-1-(5-phospho-beta-D-ribosyl)imidazole-4-carboxamide + fumarate [RHEA:23920]
